Glycerophospholipid metabolism in Saccharomyces eubayanus (part 5 of 8)
Subsystem of ecModel_batch_improved (Yeast-Species-GEMs, ec_Saccharomyces_eubayanus_GEM), a genome-scale metabolic model of Saccharomyces eubayanus. It holds 910 reactions and 41 genes.

487. MLCL (2-16:1, 3-18:1, 4-16:1):PC (1-18:0, 2-18:1) acyltransferase, mitochondrial membrane (r_2650), EC 2.3.1.23
   monolysocardiolipin (2-16:1, 3-18:1, 4-16:1) + phosphatidylcholine (1-18:0, 2-18:1) => cardiolipin (1-18:1, 2-16:1, 3-18:1, 4-16:1) + 1-acylglycerophosphocholine (18:0)  (mitochondrial membrane)
   Genes: A0A0L8RAH6_SACEU

488. MLCL (2-16:1, 3-18:1, 4-16:1):PC (1-18:1, 2-18:1) acyltransferase, mitochondrial membrane (reversible) (r_2651_REV), EC 2.3.1.23
   cardiolipin (1-18:1, 2-16:1, 3-18:1, 4-16:1) + 1-acylglycerophosphocholine (18:1) => monolysocardiolipin (2-16:1, 3-18:1, 4-16:1) + phosphatidylcholine (1-18:1, 2-18:1)  (mitochondrial membrane)
   Genes: A0A0L8RAH6_SACEU

489. MLCL (2-16:1, 3-18:1, 4-16:1):PC (1-18:1, 2-18:1) acyltransferase, mitochondrial membrane (r_2651), EC 2.3.1.23
   monolysocardiolipin (2-16:1, 3-18:1, 4-16:1) + phosphatidylcholine (1-18:1, 2-18:1) => cardiolipin (1-18:1, 2-16:1, 3-18:1, 4-16:1) + 1-acylglycerophosphocholine (18:1)  (mitochondrial membrane)
   Genes: A0A0L8RAH6_SACEU

490. MLCL (1-18:1, 2-16:1, 4-16:1):PC (1-16:0, 2-18:1) acyltransferase, mitochondrial membrane (reversible) (r_2768_REV), EC 2.3.1.23
   cardiolipin (1-18:1, 2-16:1, 3-18:1, 4-16:1) + 1-acylglycerophosphocholine (16:0) => monolysocardiolipin (1-18:1, 2-16:1, 4-16:1) + phosphatidylcholine (1-16:0, 2-18:1)  (mitochondrial membrane)
   Genes: A0A0L8RAH6_SACEU

491. MLCL (1-18:1, 2-16:1, 4-16:1):PC (1-16:1, 2-18:1) acyltransferase, mitochondrial membrane (r_2769), EC 2.3.1.23
   monolysocardiolipin (1-18:1, 2-16:1, 4-16:1) + phosphatidylcholine (1-16:1, 2-18:1) => cardiolipin (1-18:1, 2-16:1, 3-18:1, 4-16:1) + 1-acylglycerophosphocholine (16:1)  (mitochondrial membrane)
   Genes: A0A0L8RAH6_SACEU

492. MLCL (1-18:1, 2-16:1, 4-16:1):PC (1-16:1, 2-18:1) acyltransferase, mitochondrial membrane (reversible) (r_2769_REV), EC 2.3.1.23
   cardiolipin (1-18:1, 2-16:1, 3-18:1, 4-16:1) + 1-acylglycerophosphocholine (16:1) => monolysocardiolipin (1-18:1, 2-16:1, 4-16:1) + phosphatidylcholine (1-16:1, 2-18:1)  (mitochondrial membrane)
   Genes: A0A0L8RAH6_SACEU

493. MLCL (1-18:1, 2-16:1, 4-16:1):PC (1-18:0, 2-18:1) acyltransferase, mitochondrial membrane (r_2770), EC 2.3.1.23
   monolysocardiolipin (1-18:1, 2-16:1, 4-16:1) + phosphatidylcholine (1-18:0, 2-18:1) => cardiolipin (1-18:1, 2-16:1, 3-18:1, 4-16:1) + 1-acylglycerophosphocholine (18:0)  (mitochondrial membrane)
   Genes: A0A0L8RAH6_SACEU

494. MLCL (1-18:1, 2-16:1, 4-16:1):PC (1-18:0, 2-18:1) acyltransferase, mitochondrial membrane (reversible) (r_2770_REV), EC 2.3.1.23
   cardiolipin (1-18:1, 2-16:1, 3-18:1, 4-16:1) + 1-acylglycerophosphocholine (18:0) => monolysocardiolipin (1-18:1, 2-16:1, 4-16:1) + phosphatidylcholine (1-18:0, 2-18:1)  (mitochondrial membrane)
   Genes: A0A0L8RAH6_SACEU

495. MLCL (1-18:1, 2-16:1, 4-16:1):PC (1-18:1, 2-18:1) acyltransferase, mitochondrial membrane (r_2771), EC 2.3.1.23
   monolysocardiolipin (1-18:1, 2-16:1, 4-16:1) + phosphatidylcholine (1-18:1, 2-18:1) => cardiolipin (1-18:1, 2-16:1, 3-18:1, 4-16:1) + 1-acylglycerophosphocholine (18:1)  (mitochondrial membrane)
   Genes: A0A0L8RAH6_SACEU

496. MLCL (1-18:1, 2-16:1, 4-16:1):PC (1-18:1, 2-18:1) acyltransferase, mitochondrial membrane (reversible) (r_2771_REV), EC 2.3.1.23
   cardiolipin (1-18:1, 2-16:1, 3-18:1, 4-16:1) + 1-acylglycerophosphocholine (18:1) => monolysocardiolipin (1-18:1, 2-16:1, 4-16:1) + phosphatidylcholine (1-18:1, 2-18:1)  (mitochondrial membrane)
   Genes: A0A0L8RAH6_SACEU

497. MLCL (2-16:1, 3-18:0, 4-16:1):PC (1-18:1, 2-18:1) acyltransferase, mitochondrial membrane (r_2643), EC 2.3.1.23
   monolysocardiolipin (2-16:1, 3-18:0, 4-16:1) + phosphatidylcholine (1-18:1, 2-18:1) => cardiolipin (1-18:1, 2-16:1, 3-18:0, 4-16:1) + 1-acylglycerophosphocholine (18:1)  (mitochondrial membrane)
   Genes: A0A0L8RAH6_SACEU

498. CL (1-18:1, 2-16:1, 3-18:0, 4-16:1) phospholipase (3-position), mitochondrial membrane (r_2612), EC 3.5.1.-
   H2O + cardiolipin (1-18:1, 2-16:1, 3-18:0, 4-16:1) => H+ + stearate + monolysocardiolipin (1-18:1, 2-16:1, 4-16:1)  (mitochondrial membrane)
   Genes: A0A0L8RJS3_SACEU

499. MLCL (2-16:1, 3-18:0, 4-16:1):PC (1-16:0, 2-18:1) acyltransferase, mitochondrial membrane (reversible) (r_2640_REV), EC 2.3.1.23
   cardiolipin (1-18:1, 2-16:1, 3-18:0, 4-16:1) + 1-acylglycerophosphocholine (16:0) => monolysocardiolipin (2-16:1, 3-18:0, 4-16:1) + phosphatidylcholine (1-16:0, 2-18:1)  (mitochondrial membrane)
   Genes: A0A0L8RAH6_SACEU

500. MLCL (2-16:1, 3-18:0, 4-16:1):PC (1-16:0, 2-16:1) acyltransferase, mitochondrial membrane (r_2636), EC 2.3.1.23
   monolysocardiolipin (2-16:1, 3-18:0, 4-16:1) + phosphatidylcholine (1-16:0, 2-16:1) => cardiolipin (1-16:1, 2-16:1, 3-18:0, 4-16:1) + 1-acylglycerophosphocholine (16:0)  (mitochondrial membrane)
   Genes: A0A0L8RAH6_SACEU

501. CL (1-16:1, 2-16:1, 3-18:0, 4-16:1) phospholipase (3-position), mitochondrial membrane (r_2606), EC 3.5.1.-
   H2O + cardiolipin (1-16:1, 2-16:1, 3-18:0, 4-16:1) => H+ + stearate + monolysocardiolipin (1-16:1, 2-16:1, 4-16:1)  (mitochondrial membrane)
   Genes: A0A0L8RJS3_SACEU

502. MLCL (2-16:1, 3-18:0, 4-16:1):PC (1-16:0, 2-16:1) acyltransferase, mitochondrial membrane (reversible) (r_2636_REV), EC 2.3.1.23
   cardiolipin (1-16:1, 2-16:1, 3-18:0, 4-16:1) + 1-acylglycerophosphocholine (16:0) => monolysocardiolipin (2-16:1, 3-18:0, 4-16:1) + phosphatidylcholine (1-16:0, 2-16:1)  (mitochondrial membrane)
   Genes: A0A0L8RAH6_SACEU

503. MLCL (2-16:1, 3-18:0, 4-16:1):PC (1-16:1, 2-16:1) acyltransferase, mitochondrial membrane (r_2637), EC 2.3.1.23
   monolysocardiolipin (2-16:1, 3-18:0, 4-16:1) + phosphatidylcholine (1-16:1, 2-16:1) => cardiolipin (1-16:1, 2-16:1, 3-18:0, 4-16:1) + 1-acylglycerophosphocholine (16:1)  (mitochondrial membrane)
   Genes: A0A0L8RAH6_SACEU

504. MLCL (2-16:1, 3-18:0, 4-16:1):PC (1-16:1, 2-16:1) acyltransferase, mitochondrial membrane (reversible) (r_2637_REV), EC 2.3.1.23
   cardiolipin (1-16:1, 2-16:1, 3-18:0, 4-16:1) + 1-acylglycerophosphocholine (16:1) => monolysocardiolipin (2-16:1, 3-18:0, 4-16:1) + phosphatidylcholine (1-16:1, 2-16:1)  (mitochondrial membrane)
   Genes: A0A0L8RAH6_SACEU

505. MLCL (2-16:1, 3-18:0, 4-16:1):PC (1-18:0, 2-16:1) acyltransferase, mitochondrial membrane (r_2638), EC 2.3.1.23
   monolysocardiolipin (2-16:1, 3-18:0, 4-16:1) + phosphatidylcholine (1-18:0, 2-16:1) => cardiolipin (1-16:1, 2-16:1, 3-18:0, 4-16:1) + 1-acylglycerophosphocholine (18:0)  (mitochondrial membrane)
   Genes: A0A0L8RAH6_SACEU

506. MLCL (2-16:1, 3-18:0, 4-16:1):PC (1-18:0, 2-16:1) acyltransferase, mitochondrial membrane (reversible) (r_2638_REV), EC 2.3.1.23
   cardiolipin (1-16:1, 2-16:1, 3-18:0, 4-16:1) + 1-acylglycerophosphocholine (18:0) => monolysocardiolipin (2-16:1, 3-18:0, 4-16:1) + phosphatidylcholine (1-18:0, 2-16:1)  (mitochondrial membrane)
   Genes: A0A0L8RAH6_SACEU

507. MLCL (2-16:1, 3-18:0, 4-16:1):PC (1-18:1, 2-16:1) acyltransferase, mitochondrial membrane (r_2639), EC 2.3.1.23
   monolysocardiolipin (2-16:1, 3-18:0, 4-16:1) + phosphatidylcholine (1-18:1, 2-16:1) => cardiolipin (1-16:1, 2-16:1, 3-18:0, 4-16:1) + 1-acylglycerophosphocholine (18:1)  (mitochondrial membrane)
   Genes: A0A0L8RAH6_SACEU

508. MLCL (2-16:1, 3-18:0, 4-16:1):PC (1-18:1, 2-16:1) acyltransferase, mitochondrial membrane (reversible) (r_2639_REV), EC 2.3.1.23
   cardiolipin (1-16:1, 2-16:1, 3-18:0, 4-16:1) + 1-acylglycerophosphocholine (18:1) => monolysocardiolipin (2-16:1, 3-18:0, 4-16:1) + phosphatidylcholine (1-18:1, 2-16:1)  (mitochondrial membrane)
   Genes: A0A0L8RAH6_SACEU

509. MLCL (2-16:1, 3-18:0, 4-16:1):PC (1-16:0, 2-18:1) acyltransferase, mitochondrial membrane (r_2640), EC 2.3.1.23
   monolysocardiolipin (2-16:1, 3-18:0, 4-16:1) + phosphatidylcholine (1-16:0, 2-18:1) => cardiolipin (1-18:1, 2-16:1, 3-18:0, 4-16:1) + 1-acylglycerophosphocholine (16:0)  (mitochondrial membrane)
   Genes: A0A0L8RAH6_SACEU

510. MLCL (2-16:1, 3-18:0, 4-16:1):PC (1-16:1, 2-18:1) acyltransferase, mitochondrial membrane (reversible) (r_2641_REV), EC 2.3.1.23
   cardiolipin (1-18:1, 2-16:1, 3-18:0, 4-16:1) + 1-acylglycerophosphocholine (16:1) => monolysocardiolipin (2-16:1, 3-18:0, 4-16:1) + phosphatidylcholine (1-16:1, 2-18:1)  (mitochondrial membrane)
   Genes: A0A0L8RAH6_SACEU

511. MLCL (2-16:1, 3-18:0, 4-16:1):PC (1-16:1, 2-18:1) acyltransferase, mitochondrial membrane (r_2641), EC 2.3.1.23
   monolysocardiolipin (2-16:1, 3-18:0, 4-16:1) + phosphatidylcholine (1-16:1, 2-18:1) => cardiolipin (1-18:1, 2-16:1, 3-18:0, 4-16:1) + 1-acylglycerophosphocholine (16:1)  (mitochondrial membrane)
   Genes: A0A0L8RAH6_SACEU

512. MLCL (2-16:1, 3-18:0, 4-16:1):PC (1-18:0, 2-18:1) acyltransferase, mitochondrial membrane (reversible) (r_2642_REV), EC 2.3.1.23
   cardiolipin (1-18:1, 2-16:1, 3-18:0, 4-16:1) + 1-acylglycerophosphocholine (18:0) => monolysocardiolipin (2-16:1, 3-18:0, 4-16:1) + phosphatidylcholine (1-18:0, 2-18:1)  (mitochondrial membrane)
   Genes: A0A0L8RAH6_SACEU

513. MLCL (2-16:1, 3-18:0, 4-16:1):PC (1-18:0, 2-18:1) acyltransferase, mitochondrial membrane (r_2642), EC 2.3.1.23
   monolysocardiolipin (2-16:1, 3-18:0, 4-16:1) + phosphatidylcholine (1-18:0, 2-18:1) => cardiolipin (1-18:1, 2-16:1, 3-18:0, 4-16:1) + 1-acylglycerophosphocholine (18:0)  (mitochondrial membrane)
   Genes: A0A0L8RAH6_SACEU

514. MLCL (2-16:1, 3-18:0, 4-16:1):PC (1-18:1, 2-18:1) acyltransferase, mitochondrial membrane (reversible) (r_2643_REV), EC 2.3.1.23
   cardiolipin (1-18:1, 2-16:1, 3-18:0, 4-16:1) + 1-acylglycerophosphocholine (18:1) => monolysocardiolipin (2-16:1, 3-18:0, 4-16:1) + phosphatidylcholine (1-18:1, 2-18:1)  (mitochondrial membrane)
   Genes: A0A0L8RAH6_SACEU

515. MLCL (2-16:1, 3-16:0, 4-18:1):PC (1-18:1, 2-18:1) acyltransferase, mitochondrial membrane (r_2659), EC 2.3.1.23
   monolysocardiolipin (2-16:1, 3-16:0, 4-18:1) + phosphatidylcholine (1-18:1, 2-18:1) => cardiolipin (1-18:1, 2-16:1, 3-16:0, 4-18:1) + 1-acylglycerophosphocholine (18:1)  (mitochondrial membrane)
   Genes: A0A0L8RAH6_SACEU

516. CL (1-18:1, 2-16:1, 3-16:0, 4-18:1) phospholipase (3-position), mitochondrial membrane (r_2613), EC 3.5.1.-
   H2O + cardiolipin (1-18:1, 2-16:1, 3-16:0, 4-18:1) => H+ + palmitate + monolysocardiolipin (1-18:1, 2-16:1, 4-18:1)  (mitochondrial membrane)
   Genes: A0A0L8RJS3_SACEU

517. MLCL (1-18:1, 2-16:1, 4-18:1):PC (1-16:0, 2-16:1) acyltransferase, mitochondrial membrane (r_2772), EC 2.3.1.23
   monolysocardiolipin (1-18:1, 2-16:1, 4-18:1) + phosphatidylcholine (1-16:0, 2-16:1) => cardiolipin (1-18:1, 2-16:1, 3-16:1, 4-18:1) + 1-acylglycerophosphocholine (16:0)  (mitochondrial membrane)
   Genes: A0A0L8RAH6_SACEU

518. MLCL (2-16:1, 3-16:1, 4-18:1):PC (1-16:0, 2-18:1) acyltransferase, mitochondrial membrane (reversible) (r_2664_REV), EC 2.3.1.23
   cardiolipin (1-18:1, 2-16:1, 3-16:1, 4-18:1) + 1-acylglycerophosphocholine (16:0) => monolysocardiolipin (2-16:1, 3-16:1, 4-18:1) + phosphatidylcholine (1-16:0, 2-18:1)  (mitochondrial membrane)
   Genes: A0A0L8RAH6_SACEU

519. MLCL (2-16:1, 3-16:1, 4-18:1):PC (1-16:0, 2-16:1) acyltransferase, mitochondrial membrane (r_2660), EC 2.3.1.23
   monolysocardiolipin (2-16:1, 3-16:1, 4-18:1) + phosphatidylcholine (1-16:0, 2-16:1) => cardiolipin (1-16:1, 2-16:1, 3-16:1, 4-18:1) + 1-acylglycerophosphocholine (16:0)  (mitochondrial membrane)
   Genes: A0A0L8RAH6_SACEU

520. MLCL (2-16:1, 3-16:1, 4-18:1):PC (1-16:0, 2-16:1) acyltransferase, mitochondrial membrane (reversible) (r_2660_REV), EC 2.3.1.23
   cardiolipin (1-16:1, 2-16:1, 3-16:1, 4-18:1) + 1-acylglycerophosphocholine (16:0) => monolysocardiolipin (2-16:1, 3-16:1, 4-18:1) + phosphatidylcholine (1-16:0, 2-16:1)  (mitochondrial membrane)
   Genes: A0A0L8RAH6_SACEU

521. MLCL (2-16:1, 3-16:1, 4-18:1):PC (1-16:1, 2-16:1) acyltransferase, mitochondrial membrane (r_2661), EC 2.3.1.23
   monolysocardiolipin (2-16:1, 3-16:1, 4-18:1) + phosphatidylcholine (1-16:1, 2-16:1) => cardiolipin (1-16:1, 2-16:1, 3-16:1, 4-18:1) + 1-acylglycerophosphocholine (16:1)  (mitochondrial membrane)
   Genes: A0A0L8RAH6_SACEU

522. MLCL (2-16:1, 3-16:1, 4-18:1):PC (1-16:1, 2-16:1) acyltransferase, mitochondrial membrane (reversible) (r_2661_REV), EC 2.3.1.23
   cardiolipin (1-16:1, 2-16:1, 3-16:1, 4-18:1) + 1-acylglycerophosphocholine (16:1) => monolysocardiolipin (2-16:1, 3-16:1, 4-18:1) + phosphatidylcholine (1-16:1, 2-16:1)  (mitochondrial membrane)
   Genes: A0A0L8RAH6_SACEU

523. MLCL (2-16:1, 3-16:1, 4-18:1):PC (1-18:0, 2-16:1) acyltransferase, mitochondrial membrane (r_2662), EC 2.3.1.23
   monolysocardiolipin (2-16:1, 3-16:1, 4-18:1) + phosphatidylcholine (1-18:0, 2-16:1) => cardiolipin (1-16:1, 2-16:1, 3-16:1, 4-18:1) + 1-acylglycerophosphocholine (18:0)  (mitochondrial membrane)
   Genes: A0A0L8RAH6_SACEU

524. MLCL (2-16:1, 3-16:1, 4-18:1):PC (1-18:0, 2-16:1) acyltransferase, mitochondrial membrane (reversible) (r_2662_REV), EC 2.3.1.23
   cardiolipin (1-16:1, 2-16:1, 3-16:1, 4-18:1) + 1-acylglycerophosphocholine (18:0) => monolysocardiolipin (2-16:1, 3-16:1, 4-18:1) + phosphatidylcholine (1-18:0, 2-16:1)  (mitochondrial membrane)
   Genes: A0A0L8RAH6_SACEU

525. MLCL (2-16:1, 3-16:1, 4-18:1):PC (1-18:1, 2-16:1) acyltransferase, mitochondrial membrane (r_2663), EC 2.3.1.23
   monolysocardiolipin (2-16:1, 3-16:1, 4-18:1) + phosphatidylcholine (1-18:1, 2-16:1) => cardiolipin (1-16:1, 2-16:1, 3-16:1, 4-18:1) + 1-acylglycerophosphocholine (18:1)  (mitochondrial membrane)
   Genes: A0A0L8RAH6_SACEU

526. MLCL (2-16:1, 3-16:1, 4-18:1):PC (1-18:1, 2-16:1) acyltransferase, mitochondrial membrane (reversible) (r_2663_REV), EC 2.3.1.23
   cardiolipin (1-16:1, 2-16:1, 3-16:1, 4-18:1) + 1-acylglycerophosphocholine (18:1) => monolysocardiolipin (2-16:1, 3-16:1, 4-18:1) + phosphatidylcholine (1-18:1, 2-16:1)  (mitochondrial membrane)
   Genes: A0A0L8RAH6_SACEU

527. MLCL (2-16:1, 3-16:1, 4-18:1):PC (1-16:0, 2-18:1) acyltransferase, mitochondrial membrane (r_2664), EC 2.3.1.23
   monolysocardiolipin (2-16:1, 3-16:1, 4-18:1) + phosphatidylcholine (1-16:0, 2-18:1) => cardiolipin (1-18:1, 2-16:1, 3-16:1, 4-18:1) + 1-acylglycerophosphocholine (16:0)  (mitochondrial membrane)
   Genes: A0A0L8RAH6_SACEU

528. MLCL (2-16:1, 3-16:1, 4-18:1):PC (1-16:1, 2-18:1) acyltransferase, mitochondrial membrane (reversible) (r_2665_REV), EC 2.3.1.23
   cardiolipin (1-18:1, 2-16:1, 3-16:1, 4-18:1) + 1-acylglycerophosphocholine (16:1) => monolysocardiolipin (2-16:1, 3-16:1, 4-18:1) + phosphatidylcholine (1-16:1, 2-18:1)  (mitochondrial membrane)
   Genes: A0A0L8RAH6_SACEU

529. MLCL (2-16:1, 3-16:1, 4-18:1):PC (1-16:1, 2-18:1) acyltransferase, mitochondrial membrane (r_2665), EC 2.3.1.23
   monolysocardiolipin (2-16:1, 3-16:1, 4-18:1) + phosphatidylcholine (1-16:1, 2-18:1) => cardiolipin (1-18:1, 2-16:1, 3-16:1, 4-18:1) + 1-acylglycerophosphocholine (16:1)  (mitochondrial membrane)
   Genes: A0A0L8RAH6_SACEU

530. MLCL (2-16:1, 3-16:1, 4-18:1):PC (1-18:0, 2-18:1) acyltransferase, mitochondrial membrane (reversible) (r_2666_REV), EC 2.3.1.23
   cardiolipin (1-18:1, 2-16:1, 3-16:1, 4-18:1) + 1-acylglycerophosphocholine (18:0) => monolysocardiolipin (2-16:1, 3-16:1, 4-18:1) + phosphatidylcholine (1-18:0, 2-18:1)  (mitochondrial membrane)
   Genes: A0A0L8RAH6_SACEU

531. MLCL (2-16:1, 3-16:1, 4-18:1):PC (1-18:0, 2-18:1) acyltransferase, mitochondrial membrane (r_2666), EC 2.3.1.23
   monolysocardiolipin (2-16:1, 3-16:1, 4-18:1) + phosphatidylcholine (1-18:0, 2-18:1) => cardiolipin (1-18:1, 2-16:1, 3-16:1, 4-18:1) + 1-acylglycerophosphocholine (18:0)  (mitochondrial membrane)
   Genes: A0A0L8RAH6_SACEU

532. MLCL (2-16:1, 3-16:1, 4-18:1):PC (1-18:1, 2-18:1) acyltransferase, mitochondrial membrane (reversible) (r_2667_REV), EC 2.3.1.23
   cardiolipin (1-18:1, 2-16:1, 3-16:1, 4-18:1) + 1-acylglycerophosphocholine (18:1) => monolysocardiolipin (2-16:1, 3-16:1, 4-18:1) + phosphatidylcholine (1-18:1, 2-18:1)  (mitochondrial membrane)
   Genes: A0A0L8RAH6_SACEU

533. MLCL (2-16:1, 3-16:1, 4-18:1):PC (1-18:1, 2-18:1) acyltransferase, mitochondrial membrane (r_2667), EC 2.3.1.23
   monolysocardiolipin (2-16:1, 3-16:1, 4-18:1) + phosphatidylcholine (1-18:1, 2-18:1) => cardiolipin (1-18:1, 2-16:1, 3-16:1, 4-18:1) + 1-acylglycerophosphocholine (18:1)  (mitochondrial membrane)
   Genes: A0A0L8RAH6_SACEU

534. MLCL (1-18:1, 2-16:1, 4-18:1):PC (1-16:0, 2-16:1) acyltransferase, mitochondrial membrane (reversible) (r_2772_REV), EC 2.3.1.23
   cardiolipin (1-18:1, 2-16:1, 3-16:1, 4-18:1) + 1-acylglycerophosphocholine (16:0) => monolysocardiolipin (1-18:1, 2-16:1, 4-18:1) + phosphatidylcholine (1-16:0, 2-16:1)  (mitochondrial membrane)
   Genes: A0A0L8RAH6_SACEU

535. MLCL (1-18:1, 2-16:1, 4-18:1):PC (1-16:1, 2-16:1) acyltransferase, mitochondrial membrane (r_2773), EC 2.3.1.23
   monolysocardiolipin (1-18:1, 2-16:1, 4-18:1) + phosphatidylcholine (1-16:1, 2-16:1) => cardiolipin (1-18:1, 2-16:1, 3-16:1, 4-18:1) + 1-acylglycerophosphocholine (16:1)  (mitochondrial membrane)
   Genes: A0A0L8RAH6_SACEU

536. MLCL (1-18:1, 2-16:1, 4-18:1):PC (1-16:1, 2-16:1) acyltransferase, mitochondrial membrane (reversible) (r_2773_REV), EC 2.3.1.23
   cardiolipin (1-18:1, 2-16:1, 3-16:1, 4-18:1) + 1-acylglycerophosphocholine (16:1) => monolysocardiolipin (1-18:1, 2-16:1, 4-18:1) + phosphatidylcholine (1-16:1, 2-16:1)  (mitochondrial membrane)
   Genes: A0A0L8RAH6_SACEU

537. MLCL (1-18:1, 2-16:1, 4-18:1):PC (1-18:0, 2-16:1) acyltransferase, mitochondrial membrane (r_2774), EC 2.3.1.23
   monolysocardiolipin (1-18:1, 2-16:1, 4-18:1) + phosphatidylcholine (1-18:0, 2-16:1) => cardiolipin (1-18:1, 2-16:1, 3-16:1, 4-18:1) + 1-acylglycerophosphocholine (18:0)  (mitochondrial membrane)
   Genes: A0A0L8RAH6_SACEU

538. MLCL (1-18:1, 2-16:1, 4-18:1):PC (1-18:0, 2-16:1) acyltransferase, mitochondrial membrane (reversible) (r_2774_REV), EC 2.3.1.23
   cardiolipin (1-18:1, 2-16:1, 3-16:1, 4-18:1) + 1-acylglycerophosphocholine (18:0) => monolysocardiolipin (1-18:1, 2-16:1, 4-18:1) + phosphatidylcholine (1-18:0, 2-16:1)  (mitochondrial membrane)
   Genes: A0A0L8RAH6_SACEU

539. MLCL (1-18:1, 2-16:1, 4-18:1):PC (1-18:1, 2-16:1) acyltransferase, mitochondrial membrane (r_2775), EC 2.3.1.23
   monolysocardiolipin (1-18:1, 2-16:1, 4-18:1) + phosphatidylcholine (1-18:1, 2-16:1) => cardiolipin (1-18:1, 2-16:1, 3-16:1, 4-18:1) + 1-acylglycerophosphocholine (18:1)  (mitochondrial membrane)
   Genes: A0A0L8RAH6_SACEU

540. MLCL (1-18:1, 2-16:1, 4-18:1):PC (1-18:1, 2-16:1) acyltransferase, mitochondrial membrane (reversible) (r_2775_REV), EC 2.3.1.23
   cardiolipin (1-18:1, 2-16:1, 3-16:1, 4-18:1) + 1-acylglycerophosphocholine (18:1) => monolysocardiolipin (1-18:1, 2-16:1, 4-18:1) + phosphatidylcholine (1-18:1, 2-16:1)  (mitochondrial membrane)
   Genes: A0A0L8RAH6_SACEU

541. MLCL (1-18:1, 2-16:1, 4-18:1):PC (1-16:0, 2-18:1) acyltransferase, mitochondrial membrane (r_2776), EC 2.3.1.23
   monolysocardiolipin (1-18:1, 2-16:1, 4-18:1) + phosphatidylcholine (1-16:0, 2-18:1) => 1-acylglycerophosphocholine (16:0) + cardiolipin (1-18:1, 2-16:1, 3-18:1, 4-18:1)  (mitochondrial membrane)
   Genes: A0A0L8RAH6_SACEU

542. MLCL (2-16:1, 3-16:0, 4-16:1):PC (1-16:0, 2-16:1) acyltransferase, mitochondrial membrane (reversible) (r_2620_REV), EC 2.3.1.23
   cardiolipin (1-16:1, 2-16:1, 3-16:0, 4-16:1) + 1-acylglycerophosphocholine (16:0) => monolysocardiolipin (2-16:1, 3-16:0, 4-16:1) + phosphatidylcholine (1-16:0, 2-16:1)  (mitochondrial membrane)
   Genes: A0A0L8RAH6_SACEU

543. MLCL (2-16:1, 3-16:0, 4-16:1):PC (1-16:1, 2-16:1) acyltransferase, mitochondrial membrane (r_2621), EC 2.3.1.23
   monolysocardiolipin (2-16:1, 3-16:0, 4-16:1) + phosphatidylcholine (1-16:1, 2-16:1) => cardiolipin (1-16:1, 2-16:1, 3-16:0, 4-16:1) + 1-acylglycerophosphocholine (16:1)  (mitochondrial membrane)
   Genes: A0A0L8RAH6_SACEU

544. MLCL (2-16:1, 3-16:0, 4-16:1):PC (1-16:1, 2-16:1) acyltransferase, mitochondrial membrane (reversible) (r_2621_REV), EC 2.3.1.23
   cardiolipin (1-16:1, 2-16:1, 3-16:0, 4-16:1) + 1-acylglycerophosphocholine (16:1) => monolysocardiolipin (2-16:1, 3-16:0, 4-16:1) + phosphatidylcholine (1-16:1, 2-16:1)  (mitochondrial membrane)
   Genes: A0A0L8RAH6_SACEU

545. MLCL (2-16:1, 3-16:0, 4-16:1):PC (1-18:0, 2-16:1) acyltransferase, mitochondrial membrane (r_2622), EC 2.3.1.23
   monolysocardiolipin (2-16:1, 3-16:0, 4-16:1) + phosphatidylcholine (1-18:0, 2-16:1) => cardiolipin (1-16:1, 2-16:1, 3-16:0, 4-16:1) + 1-acylglycerophosphocholine (18:0)  (mitochondrial membrane)
   Genes: A0A0L8RAH6_SACEU

546. MLCL (2-16:1, 3-16:0, 4-16:1):PC (1-18:0, 2-16:1) acyltransferase, mitochondrial membrane (reversible) (r_2622_REV), EC 2.3.1.23
   cardiolipin (1-16:1, 2-16:1, 3-16:0, 4-16:1) + 1-acylglycerophosphocholine (18:0) => monolysocardiolipin (2-16:1, 3-16:0, 4-16:1) + phosphatidylcholine (1-18:0, 2-16:1)  (mitochondrial membrane)
   Genes: A0A0L8RAH6_SACEU

547. MLCL (2-16:1, 3-16:0, 4-16:1):PC (1-18:1, 2-16:1) acyltransferase, mitochondrial membrane (r_2623), EC 2.3.1.23
   monolysocardiolipin (2-16:1, 3-16:0, 4-16:1) + phosphatidylcholine (1-18:1, 2-16:1) => cardiolipin (1-16:1, 2-16:1, 3-16:0, 4-16:1) + 1-acylglycerophosphocholine (18:1)  (mitochondrial membrane)
   Genes: A0A0L8RAH6_SACEU

548. MLCL (2-16:1, 3-16:0, 4-16:1):PC (1-18:1, 2-16:1) acyltransferase, mitochondrial membrane (reversible) (r_2623_REV), EC 2.3.1.23
   cardiolipin (1-16:1, 2-16:1, 3-16:0, 4-16:1) + 1-acylglycerophosphocholine (18:1) => monolysocardiolipin (2-16:1, 3-16:0, 4-16:1) + phosphatidylcholine (1-18:1, 2-16:1)  (mitochondrial membrane)
   Genes: A0A0L8RAH6_SACEU

549. MLCL (2-16:1, 3-16:0, 4-16:1):PC (1-16:0, 2-18:1) acyltransferase, mitochondrial membrane (r_2624), EC 2.3.1.23
   monolysocardiolipin (2-16:1, 3-16:0, 4-16:1) + phosphatidylcholine (1-16:0, 2-18:1) => cardiolipin (1-18:1, 2-16:1, 3-16:0, 4-16:1) + 1-acylglycerophosphocholine (16:0)  (mitochondrial membrane)
   Genes: A0A0L8RAH6_SACEU

550. MLCL (2-16:1, 3-16:0, 4-16:1):PC (1-16:0, 2-18:1) acyltransferase, mitochondrial membrane (reversible) (r_2624_REV), EC 2.3.1.23
   cardiolipin (1-18:1, 2-16:1, 3-16:0, 4-16:1) + 1-acylglycerophosphocholine (16:0) => monolysocardiolipin (2-16:1, 3-16:0, 4-16:1) + phosphatidylcholine (1-16:0, 2-18:1)  (mitochondrial membrane)
   Genes: A0A0L8RAH6_SACEU

551. MLCL (2-16:1, 3-16:0, 4-16:1):PC (1-16:1, 2-18:1) acyltransferase, mitochondrial membrane (r_2625), EC 2.3.1.23
   monolysocardiolipin (2-16:1, 3-16:0, 4-16:1) + phosphatidylcholine (1-16:1, 2-18:1) => cardiolipin (1-18:1, 2-16:1, 3-16:0, 4-16:1) + 1-acylglycerophosphocholine (16:1)  (mitochondrial membrane)
   Genes: A0A0L8RAH6_SACEU

552. MLCL (2-16:1, 3-16:0, 4-16:1):PC (1-16:1, 2-18:1) acyltransferase, mitochondrial membrane (reversible) (r_2625_REV), EC 2.3.1.23
   cardiolipin (1-18:1, 2-16:1, 3-16:0, 4-16:1) + 1-acylglycerophosphocholine (16:1) => monolysocardiolipin (2-16:1, 3-16:0, 4-16:1) + phosphatidylcholine (1-16:1, 2-18:1)  (mitochondrial membrane)
   Genes: A0A0L8RAH6_SACEU

553. MLCL (2-16:1, 3-16:0, 4-16:1):PC (1-18:0, 2-18:1) acyltransferase, mitochondrial membrane (r_2626), EC 2.3.1.23
   monolysocardiolipin (2-16:1, 3-16:0, 4-16:1) + phosphatidylcholine (1-18:0, 2-18:1) => cardiolipin (1-18:1, 2-16:1, 3-16:0, 4-16:1) + 1-acylglycerophosphocholine (18:0)  (mitochondrial membrane)
   Genes: A0A0L8RAH6_SACEU

554. MLCL (2-16:1, 3-16:0, 4-16:1):PC (1-18:0, 2-18:1) acyltransferase, mitochondrial membrane (reversible) (r_2626_REV), EC 2.3.1.23
   cardiolipin (1-18:1, 2-16:1, 3-16:0, 4-16:1) + 1-acylglycerophosphocholine (18:0) => monolysocardiolipin (2-16:1, 3-16:0, 4-16:1) + phosphatidylcholine (1-18:0, 2-18:1)  (mitochondrial membrane)
   Genes: A0A0L8RAH6_SACEU

555. MLCL (2-16:1, 3-16:0, 4-18:1):PC (1-18:0, 2-18:1) acyltransferase, mitochondrial membrane (r_2658), EC 2.3.1.23
   monolysocardiolipin (2-16:1, 3-16:0, 4-18:1) + phosphatidylcholine (1-18:0, 2-18:1) => cardiolipin (1-18:1, 2-16:1, 3-16:0, 4-18:1) + 1-acylglycerophosphocholine (18:0)  (mitochondrial membrane)
   Genes: A0A0L8RAH6_SACEU

556. MLCL (2-16:1, 3-16:0, 4-18:1):PC (1-16:0, 2-18:1) acyltransferase, mitochondrial membrane (reversible) (r_2656_REV), EC 2.3.1.23
   cardiolipin (1-18:1, 2-16:1, 3-16:0, 4-18:1) + 1-acylglycerophosphocholine (16:0) => monolysocardiolipin (2-16:1, 3-16:0, 4-18:1) + phosphatidylcholine (1-16:0, 2-18:1)  (mitochondrial membrane)
   Genes: A0A0L8RAH6_SACEU

557. MLCL (2-16:1, 3-16:0, 4-18:1):PC (1-16:0, 2-16:1) acyltransferase, mitochondrial membrane (r_2652), EC 2.3.1.23
   monolysocardiolipin (2-16:1, 3-16:0, 4-18:1) + phosphatidylcholine (1-16:0, 2-16:1) => cardiolipin (1-16:1, 2-16:1, 3-16:0, 4-18:1) + 1-acylglycerophosphocholine (16:0)  (mitochondrial membrane)
   Genes: A0A0L8RAH6_SACEU

558. CL (1-16:1, 2-16:1, 3-16:0, 4-18:1) phospholipase (3-position), mitochondrial membrane (r_2607), EC 3.5.1.-
   H2O + cardiolipin (1-16:1, 2-16:1, 3-16:0, 4-18:1) => H+ + palmitate + monolysocardiolipin (1-16:1, 2-16:1, 4-18:1)  (mitochondrial membrane)
   Genes: A0A0L8RJS3_SACEU

559. MLCL (1-16:1, 2-16:1, 4-18:1):PC (1-16:0, 2-16:1) acyltransferase, mitochondrial membrane (r_2740), EC 2.3.1.23
   monolysocardiolipin (1-16:1, 2-16:1, 4-18:1) + phosphatidylcholine (1-16:0, 2-16:1) => cardiolipin (1-16:1, 2-16:1, 3-16:1, 4-18:1) + 1-acylglycerophosphocholine (16:0)  (mitochondrial membrane)
   Genes: A0A0L8RAH6_SACEU

560. MLCL (1-16:1, 2-16:1, 4-18:1):PC (1-16:0, 2-16:1) acyltransferase, mitochondrial membrane (reversible) (r_2740_REV), EC 2.3.1.23
   cardiolipin (1-16:1, 2-16:1, 3-16:1, 4-18:1) + 1-acylglycerophosphocholine (16:0) => monolysocardiolipin (1-16:1, 2-16:1, 4-18:1) + phosphatidylcholine (1-16:0, 2-16:1)  (mitochondrial membrane)
   Genes: A0A0L8RAH6_SACEU

561. MLCL (1-16:1, 2-16:1, 4-18:1):PC (1-16:1, 2-16:1) acyltransferase, mitochondrial membrane (r_2741), EC 2.3.1.23
   monolysocardiolipin (1-16:1, 2-16:1, 4-18:1) + phosphatidylcholine (1-16:1, 2-16:1) => cardiolipin (1-16:1, 2-16:1, 3-16:1, 4-18:1) + 1-acylglycerophosphocholine (16:1)  (mitochondrial membrane)
   Genes: A0A0L8RAH6_SACEU

562. MLCL (1-16:1, 2-16:1, 4-18:1):PC (1-16:1, 2-16:1) acyltransferase, mitochondrial membrane (reversible) (r_2741_REV), EC 2.3.1.23
   cardiolipin (1-16:1, 2-16:1, 3-16:1, 4-18:1) + 1-acylglycerophosphocholine (16:1) => monolysocardiolipin (1-16:1, 2-16:1, 4-18:1) + phosphatidylcholine (1-16:1, 2-16:1)  (mitochondrial membrane)
   Genes: A0A0L8RAH6_SACEU

563. MLCL (1-16:1, 2-16:1, 4-18:1):PC (1-18:0, 2-16:1) acyltransferase, mitochondrial membrane (r_2742), EC 2.3.1.23
   monolysocardiolipin (1-16:1, 2-16:1, 4-18:1) + phosphatidylcholine (1-18:0, 2-16:1) => cardiolipin (1-16:1, 2-16:1, 3-16:1, 4-18:1) + 1-acylglycerophosphocholine (18:0)  (mitochondrial membrane)
   Genes: A0A0L8RAH6_SACEU

564. MLCL (1-16:1, 2-16:1, 4-18:1):PC (1-18:0, 2-16:1) acyltransferase, mitochondrial membrane (reversible) (r_2742_REV), EC 2.3.1.23
   cardiolipin (1-16:1, 2-16:1, 3-16:1, 4-18:1) + 1-acylglycerophosphocholine (18:0) => monolysocardiolipin (1-16:1, 2-16:1, 4-18:1) + phosphatidylcholine (1-18:0, 2-16:1)  (mitochondrial membrane)
   Genes: A0A0L8RAH6_SACEU

565. MLCL (1-16:1, 2-16:1, 4-18:1):PC (1-18:1, 2-16:1) acyltransferase, mitochondrial membrane (r_2743), EC 2.3.1.23
   monolysocardiolipin (1-16:1, 2-16:1, 4-18:1) + phosphatidylcholine (1-18:1, 2-16:1) => cardiolipin (1-16:1, 2-16:1, 3-16:1, 4-18:1) + 1-acylglycerophosphocholine (18:1)  (mitochondrial membrane)
   Genes: A0A0L8RAH6_SACEU

566. MLCL (1-16:1, 2-16:1, 4-18:1):PC (1-18:1, 2-16:1) acyltransferase, mitochondrial membrane (reversible) (r_2743_REV), EC 2.3.1.23
   cardiolipin (1-16:1, 2-16:1, 3-16:1, 4-18:1) + 1-acylglycerophosphocholine (18:1) => monolysocardiolipin (1-16:1, 2-16:1, 4-18:1) + phosphatidylcholine (1-18:1, 2-16:1)  (mitochondrial membrane)
   Genes: A0A0L8RAH6_SACEU

567. MLCL (1-16:1, 2-16:1, 4-18:1):PC (1-16:0, 2-18:1) acyltransferase, mitochondrial membrane (r_2744), EC 2.3.1.23
   monolysocardiolipin (1-16:1, 2-16:1, 4-18:1) + phosphatidylcholine (1-16:0, 2-18:1) => 1-acylglycerophosphocholine (16:0) + cardiolipin (1-16:1, 2-16:1, 3-18:1, 4-18:1)  (mitochondrial membrane)
   Genes: A0A0L8RAH6_SACEU

568. MLCL (2-16:1, 3-16:0, 4-18:1):PC (1-16:0, 2-16:1) acyltransferase, mitochondrial membrane (reversible) (r_2652_REV), EC 2.3.1.23
   cardiolipin (1-16:1, 2-16:1, 3-16:0, 4-18:1) + 1-acylglycerophosphocholine (16:0) => monolysocardiolipin (2-16:1, 3-16:0, 4-18:1) + phosphatidylcholine (1-16:0, 2-16:1)  (mitochondrial membrane)
   Genes: A0A0L8RAH6_SACEU

569. MLCL (2-16:1, 3-16:0, 4-18:1):PC (1-16:1, 2-16:1) acyltransferase, mitochondrial membrane (r_2653), EC 2.3.1.23
   monolysocardiolipin (2-16:1, 3-16:0, 4-18:1) + phosphatidylcholine (1-16:1, 2-16:1) => cardiolipin (1-16:1, 2-16:1, 3-16:0, 4-18:1) + 1-acylglycerophosphocholine (16:1)  (mitochondrial membrane)
   Genes: A0A0L8RAH6_SACEU

570. MLCL (2-16:1, 3-16:0, 4-18:1):PC (1-16:1, 2-16:1) acyltransferase, mitochondrial membrane (reversible) (r_2653_REV), EC 2.3.1.23
   cardiolipin (1-16:1, 2-16:1, 3-16:0, 4-18:1) + 1-acylglycerophosphocholine (16:1) => monolysocardiolipin (2-16:1, 3-16:0, 4-18:1) + phosphatidylcholine (1-16:1, 2-16:1)  (mitochondrial membrane)
   Genes: A0A0L8RAH6_SACEU

571. MLCL (2-16:1, 3-16:0, 4-18:1):PC (1-18:0, 2-16:1) acyltransferase, mitochondrial membrane (r_2654), EC 2.3.1.23
   monolysocardiolipin (2-16:1, 3-16:0, 4-18:1) + phosphatidylcholine (1-18:0, 2-16:1) => cardiolipin (1-16:1, 2-16:1, 3-16:0, 4-18:1) + 1-acylglycerophosphocholine (18:0)  (mitochondrial membrane)
   Genes: A0A0L8RAH6_SACEU

572. MLCL (2-16:1, 3-16:0, 4-18:1):PC (1-18:0, 2-16:1) acyltransferase, mitochondrial membrane (reversible) (r_2654_REV), EC 2.3.1.23
   cardiolipin (1-16:1, 2-16:1, 3-16:0, 4-18:1) + 1-acylglycerophosphocholine (18:0) => monolysocardiolipin (2-16:1, 3-16:0, 4-18:1) + phosphatidylcholine (1-18:0, 2-16:1)  (mitochondrial membrane)
   Genes: A0A0L8RAH6_SACEU

573. MLCL (2-16:1, 3-16:0, 4-18:1):PC (1-18:1, 2-16:1) acyltransferase, mitochondrial membrane (r_2655), EC 2.3.1.23
   monolysocardiolipin (2-16:1, 3-16:0, 4-18:1) + phosphatidylcholine (1-18:1, 2-16:1) => cardiolipin (1-16:1, 2-16:1, 3-16:0, 4-18:1) + 1-acylglycerophosphocholine (18:1)  (mitochondrial membrane)
   Genes: A0A0L8RAH6_SACEU

574. MLCL (2-16:1, 3-16:0, 4-18:1):PC (1-18:1, 2-16:1) acyltransferase, mitochondrial membrane (reversible) (r_2655_REV), EC 2.3.1.23
   cardiolipin (1-16:1, 2-16:1, 3-16:0, 4-18:1) + 1-acylglycerophosphocholine (18:1) => monolysocardiolipin (2-16:1, 3-16:0, 4-18:1) + phosphatidylcholine (1-18:1, 2-16:1)  (mitochondrial membrane)
   Genes: A0A0L8RAH6_SACEU

575. MLCL (2-16:1, 3-16:0, 4-18:1):PC (1-16:0, 2-18:1) acyltransferase, mitochondrial membrane (r_2656), EC 2.3.1.23
   monolysocardiolipin (2-16:1, 3-16:0, 4-18:1) + phosphatidylcholine (1-16:0, 2-18:1) => cardiolipin (1-18:1, 2-16:1, 3-16:0, 4-18:1) + 1-acylglycerophosphocholine (16:0)  (mitochondrial membrane)
   Genes: A0A0L8RAH6_SACEU

576. MLCL (2-16:1, 3-16:0, 4-18:1):PC (1-16:1, 2-18:1) acyltransferase, mitochondrial membrane (reversible) (r_2657_REV), EC 2.3.1.23
   cardiolipin (1-18:1, 2-16:1, 3-16:0, 4-18:1) + 1-acylglycerophosphocholine (16:1) => monolysocardiolipin (2-16:1, 3-16:0, 4-18:1) + phosphatidylcholine (1-16:1, 2-18:1)  (mitochondrial membrane)
   Genes: A0A0L8RAH6_SACEU

577. MLCL (2-16:1, 3-16:0, 4-18:1):PC (1-16:1, 2-18:1) acyltransferase, mitochondrial membrane (r_2657), EC 2.3.1.23
   monolysocardiolipin (2-16:1, 3-16:0, 4-18:1) + phosphatidylcholine (1-16:1, 2-18:1) => cardiolipin (1-18:1, 2-16:1, 3-16:0, 4-18:1) + 1-acylglycerophosphocholine (16:1)  (mitochondrial membrane)
   Genes: A0A0L8RAH6_SACEU

578. MLCL (2-16:1, 3-16:0, 4-18:1):PC (1-18:0, 2-18:1) acyltransferase, mitochondrial membrane (reversible) (r_2658_REV), EC 2.3.1.23
   cardiolipin (1-18:1, 2-16:1, 3-16:0, 4-18:1) + 1-acylglycerophosphocholine (18:0) => monolysocardiolipin (2-16:1, 3-16:0, 4-18:1) + phosphatidylcholine (1-18:0, 2-18:1)  (mitochondrial membrane)
   Genes: A0A0L8RAH6_SACEU

579. MLCL (2-18:1, 3-16:0, 4-16:1):PC (1-18:0, 2-18:1) acyltransferase, mitochondrial membrane (r_2674), EC 2.3.1.23
   monolysocardiolipin (2-18:1, 3-16:0, 4-16:1) + phosphatidylcholine (1-18:0, 2-18:1) => 1-acylglycerophosphocholine (18:0) + cardiolipin (1-18:1, 2-18:1, 3-16:0, 4-16:1)  (mitochondrial membrane)
   Genes: A0A0L8RAH6_SACEU

580. MLCL (2-18:1, 3-16:0, 4-16:1):PC (1-18:0, 2-16:1) acyltransferase, mitochondrial membrane (reversible) (r_2670_REV), EC 2.3.1.23
   cardiolipin (1-16:1, 2-18:1, 3-16:0, 4-16:1) + 1-acylglycerophosphocholine (18:0) => monolysocardiolipin (2-18:1, 3-16:0, 4-16:1) + phosphatidylcholine (1-18:0, 2-16:1)  (mitochondrial membrane)
   Genes: A0A0L8RAH6_SACEU

581. MLCL (2-18:1, 3-16:0, 4-16:1):PC (1-16:0, 2-16:1) acyltransferase, mitochondrial membrane (r_2668), EC 2.3.1.23
   monolysocardiolipin (2-18:1, 3-16:0, 4-16:1) + phosphatidylcholine (1-16:0, 2-16:1) => cardiolipin (1-16:1, 2-18:1, 3-16:0, 4-16:1) + 1-acylglycerophosphocholine (16:0)  (mitochondrial membrane)
   Genes: A0A0L8RAH6_SACEU

582. CL (1-16:1, 2-18:1, 3-16:0, 4-16:1) phospholipase (3-position), mitochondrial membrane (r_2617), EC 3.5.1.-
   H2O + cardiolipin (1-16:1, 2-18:1, 3-16:0, 4-16:1) => H+ + palmitate + monolysocardiolipin (1-16:1, 2-18:1, 4-16:1)  (mitochondrial membrane)
   Genes: A0A0L8RJS3_SACEU

583. MLCL (1-16:1, 2-18:1, 4-16:1):PC (1-16:0, 2-16:1) acyltransferase, mitochondrial membrane (r_2796), EC 2.3.1.23
   monolysocardiolipin (1-16:1, 2-18:1, 4-16:1) + phosphatidylcholine (1-16:0, 2-16:1) => cardiolipin (1-16:1, 2-18:1, 3-16:1, 4-16:1) + 1-acylglycerophosphocholine (16:0)  (mitochondrial membrane)
   Genes: A0A0L8RAH6_SACEU

584. MLCL (2-18:1, 3-16:1, 4-16:1):PC (1-16:0, 2-16:1) acyltransferase, mitochondrial membrane (reversible) (r_2676_REV), EC 2.3.1.23
   cardiolipin (1-16:1, 2-18:1, 3-16:1, 4-16:1) + 1-acylglycerophosphocholine (16:0) => monolysocardiolipin (2-18:1, 3-16:1, 4-16:1) + phosphatidylcholine (1-16:0, 2-16:1)  (mitochondrial membrane)
   Genes: A0A0L8RAH6_SACEU

585. MLCL (2-18:1, 3-16:1, 4-16:1):PC (1-16:0, 2-16:1) acyltransferase, mitochondrial membrane (r_2676), EC 2.3.1.23
   monolysocardiolipin (2-18:1, 3-16:1, 4-16:1) + phosphatidylcholine (1-16:0, 2-16:1) => cardiolipin (1-16:1, 2-18:1, 3-16:1, 4-16:1) + 1-acylglycerophosphocholine (16:0)  (mitochondrial membrane)
   Genes: A0A0L8RAH6_SACEU

586. MLCL (2-18:1, 3-16:1, 4-16:1):PC (1-16:1, 2-16:1) acyltransferase, mitochondrial membrane (reversible) (r_2677_REV), EC 2.3.1.23
   cardiolipin (1-16:1, 2-18:1, 3-16:1, 4-16:1) + 1-acylglycerophosphocholine (16:1) => monolysocardiolipin (2-18:1, 3-16:1, 4-16:1) + phosphatidylcholine (1-16:1, 2-16:1)  (mitochondrial membrane)
   Genes: A0A0L8RAH6_SACEU

587. MLCL (2-18:1, 3-16:1, 4-16:1):PC (1-16:1, 2-16:1) acyltransferase, mitochondrial membrane (r_2677), EC 2.3.1.23
   monolysocardiolipin (2-18:1, 3-16:1, 4-16:1) + phosphatidylcholine (1-16:1, 2-16:1) => cardiolipin (1-16:1, 2-18:1, 3-16:1, 4-16:1) + 1-acylglycerophosphocholine (16:1)  (mitochondrial membrane)
   Genes: A0A0L8RAH6_SACEU

588. MLCL (2-18:1, 3-16:1, 4-16:1):PC (1-18:0, 2-16:1) acyltransferase, mitochondrial membrane (reversible) (r_2678_REV), EC 2.3.1.23
   cardiolipin (1-16:1, 2-18:1, 3-16:1, 4-16:1) + 1-acylglycerophosphocholine (18:0) => monolysocardiolipin (2-18:1, 3-16:1, 4-16:1) + phosphatidylcholine (1-18:0, 2-16:1)  (mitochondrial membrane)
   Genes: A0A0L8RAH6_SACEU

589. MLCL (2-18:1, 3-16:1, 4-16:1):PC (1-18:0, 2-16:1) acyltransferase, mitochondrial membrane (r_2678), EC 2.3.1.23
   monolysocardiolipin (2-18:1, 3-16:1, 4-16:1) + phosphatidylcholine (1-18:0, 2-16:1) => cardiolipin (1-16:1, 2-18:1, 3-16:1, 4-16:1) + 1-acylglycerophosphocholine (18:0)  (mitochondrial membrane)
   Genes: A0A0L8RAH6_SACEU

590. MLCL (2-18:1, 3-16:1, 4-16:1):PC (1-18:1, 2-16:1) acyltransferase, mitochondrial membrane (reversible) (r_2679_REV), EC 2.3.1.23
   cardiolipin (1-16:1, 2-18:1, 3-16:1, 4-16:1) + 1-acylglycerophosphocholine (18:1) => monolysocardiolipin (2-18:1, 3-16:1, 4-16:1) + phosphatidylcholine (1-18:1, 2-16:1)  (mitochondrial membrane)
   Genes: A0A0L8RAH6_SACEU